Organism: Tarenaya hassleriana
Source: MapMan bin assignment (PLAZA 5.0)

IMP inner mitochondrial membrane signal peptidase heterodimer (3):
THA.LOC104823289 THA.LOC104822588 THA.LOC104820642

MPP mitochondrial signal peptidase heterodimer (5):
THA.LOC104802968, THA.LOC104805926, THA.LOC104810541, THA.LOC104817949, THA.LOC104821004

Preprotein processing peptidase (2):
THA.LOC104820580, THA.LOC104814603

Mitochondrial intermediate peptidase (1):
THA.LOC104811515

Preprotein processing peptidase (2):
THA.LOC104820837, THA.LOC104820838

Peptid degrading peptidase (2):
THA.LOC104801598, THA.LOC104818544

MapMan bin: Protein modification > targeting peptide maturation > mitochondrion
Identifier: 18.11.2
Parent bin: Protein modification > targeting peptide maturation
Child terms with annotated genes: Protein modification > targeting peptide maturation > mitochondrion > IMP inner mitochondrial membrane signal peptidase heterodimer (3); Protein modification > targeting peptide maturation > mitochondrion > MPP mitochondrial signal peptidase heterodimer (5); Protein modification > targeting peptide maturation > mitochondrion > preprotein processing peptidase (ICP55) (2); Protein modification > targeting peptide maturation > mitochondrion > mitochondrial intermediate peptidase (OCT1/MIP) (1); Protein modification > targeting peptide maturation > mitochondrion > preprotein processing peptidase (ATP23) (2); Protein modification > targeting peptide maturation > mitochondrion > targeting peptid degrading peptidase (PreP) (2)
